# LOC105158021 targets

Organism: Sesamum indicum
Source: PlantRegMap
Method: promoter scan with the factor's binding motif, no further support

Genes with the motif in their promoter (750):
LOC105155811, LOC105171599, LOC105177882, LOC105177953, LOC105177484, LOC105177427, LOC105178128, LOC105174476, LOC105173507, LOC105160287, LOC105179371, LOC105158529, LOC105173389, LOC105167818, LOC105170083, LOC105179993, LOC105174320, LOC105163165, LOC105165186, LOC105160591, LOC105156075, LOC105159848, LOC105178472, LOC105167542, LOC105155360,
LOC105175536, LOC105174098, LOC105174583, LOC105160226, LOC105179846, LOC105165779, LOC105158514, LOC105157957, LOC105173460, LOC105175840, LOC105172172, LOC105177673, LOC105175091, LOC105164079, LOC105159614, LOC105164808, LOC105174850, LOC105161164, LOC105166803, LOC105156602, LOC105167972, LOC105170502, LOC105160074, LOC105178684, LOC105168233,
LOC105157657, LOC105174069, LOC105160856, LOC105162783, LOC105160657, LOC105155943, LOC105171023, LOC105160617, LOC105179814, LOC105176563, LOC105171379, LOC105168536, LOC105176931, LOC105156823, LOC105160085, LOC105165405, LOC105168205, LOC105161176, LOC105179804, LOC105171880, LOC105160262, LOC105168608, LOC105179975, LOC105173770, LOC105164689,
LOC105167714, LOC105176776, LOC105173627, LOC105156128, LOC105163186, LOC105164174, LOC105156465, LOC105175332, LOC105167690, LOC105158098, LOC105177312, LOC105156233, LOC105174885, LOC105158929, LOC105178250, LOC105174393, LOC105156809, LOC105171016, LOC105157913, LOC105176554, LOC105176254, LOC105164820, LOC105164328, LOC105158182, LOC105170893,
LOC105178854, LOC105171708, LOC105160955, LOC105172737, LOC105159268, LOC105178513, LOC105170244, LOC105157534, LOC105161340, LOC105169217, LOC105163485, LOC105165580, LOC105168841, LOC105155643, LOC105172707, LOC105161395, LOC105172174, LOC105157866, LOC105158636, LOC105161272, LOC105175217, LOC105178137, LOC105164854, LOC105158230, LOC105177282,
LOC105164382, LOC105176631, LOC105174446, LOC105166576, LOC105171416, TRNAP-CGG, LOC105171338, LOC105172449, LOC105162652, LOC105174876, LOC105176777, LOC105158570, LOC105167829, LOC105172907, LOC105159017, LOC105162651, LOC105159257, LOC105176094, LOC105171885, LOC105177995, LOC105161868, LOC105161608, LOC105158240, LOC105156521, LOC105158978,
LOC105161648, LOC105175535, LOC105164668, LOC105156046, LOC105163940, LOC105167531, LOC105156653, LOC105157123, LOC105164992, LOC105157184, LOC105165695, LOC105171187, LOC105165419, LOC105162681, LOC105179773, LOC105168009, LOC105165222, LOC105158687, LOC105164531, LOC105168620, LOC105162663, LOC105158457, LOC105178918, TRNAA-UGC, LOC105168752,
LOC105179495, LOC105165200, TRNAV-UAC, LOC105169400, LOC105176427, LOC105170156, LOC105178072, LOC105164080, LOC105162948, LOC105160175, LOC105157691, LOC105167712, LOC105155226, LOC105168165, LOC105160242, LOC105171961, LOC105162558, LOC105169023, LOC105162599, LOC105170660, LOC105170051, LOC105158432, LOC105174680, LOC105156322, LOC105170928,
LOC105175103, LOC105171375, LOC105162587, LOC105172511, LOC105173712, LOC105166916, LOC105170648, LOC105165057, LOC105156701, LOC105159723, LOC105169984, LOC105169876, LOC105164191, LOC105164598, LOC105158715, LOC105164902, LOC105180268, LOC105167297, LOC105171770, LOC105166519, LOC105179682, LOC105172053, LOC105176129, LOC105179852, LOC105164369,
LOC105177020, LOC105161351, LOC105162686, LOC105180063, LOC105170242, LOC105177570, LOC105176281, LOC105160324, LOC105173468, LOC105161843, LOC105166306, LOC105173781, LOC105174943, LOC105176266, LOC105164828, LOC105175905, LOC105170741, LOC105156722, LOC105160527, LOC105172928, LOC105177607, LOC105168088, LOC105173273, LOC105162345, LOC105180009,
LOC105177612, LOC105169049, LOC105159431, LOC105179548, LOC105155501, LOC105155750, LOC105169954, LOC105162578, LOC105180049, LOC105165542, LOC105162833, LOC105176586, LOC105178019, LOC105160189, LOC105174067, LOC105161583, LOC105159749, LOC105175775, LOC105164419, LOC105169080, LOC105170263, LOC105177632, LOC105156495, LOC105158737, LOC105168885,
LOC105166778, LOC105167815, LOC105162603, LOC105177853, LOC105172505, LOC105176470, LOC105157015, LOC105173827, LOC105165277, LOC105164390, LOC105174233, LOC105164138, LOC105165506, LOC105171641, LOC105176355, LOC105165637, LOC105168882, LOC105168779, LOC105174017, LOC105172288, TRNAG-CCC, LOC105159828, LOC105165091, LOC105159915, LOC105155369,
LOC105178081, LOC105160516, LOC105174999, LOC105176353, LOC105164204, LOC105163654, LOC105169829, LOC105157382, LOC105157516, LOC105177046, LOC105174987, LOC105160100, LOC105176623, LOC105171202, LOC105164302, LOC105156959, LOC105166024, LOC105175084, LOC105162419, LOC105171767, LOC105170056, LOC105169513, LOC105162679, LOC105165464, LOC105155404,
LOC105164782, LOC105177212, LOC105175790, LOC105173179, LOC105178170, LOC105173853, LOC105157757, LOC105168010, LOC105161367, LOC105172237, LOC105177285, LOC105167339, LOC105178344, LOC105164527, LOC105157540, LOC105162845, LOC105170460, LOC105156862, LOC105166686, LOC105160166, LOC105174110, LOC105179591, LOC105164612, LOC105161535, LOC105161898,
LOC105180349, LOC105171185, LOC105159738, LOC105157564, LOC105157650, LOC105161727, LOC105173610, LOC105167569, LOC105172862, LOC105160036, LOC105176584, LOC105169981, LOC105171834, LOC105168662, LOC105164934, LOC105167609, LOC105169278, LOC105157792, LOC105179760, LOC105179382, LOC105170643, LOC105160428, LOC105169614, LOC105167101, LOC105167103,
LOC105165194, LOC105171129, LOC105169550, LOC105175665, LOC105155842, LOC105157676, LOC105166095, LOC105158710, LOC105170635, LOC105171807, LOC105160297, TRNAN-GUU, LOC105159213, LOC105169465, LOC105177300, LOC105159779, LOC105167283, LOC105163012, LOC105164882, LOC105163663, LOC105179285, LOC105168606, LOC105172476, LOC105157560, LOC105163908,
LOC105156670, LOC105179321, LOC105156409, LOC105157893, LOC105160148, LOC105176928, LOC105174187, LOC105163836, LOC105156770, LOC105156897, LOC105172098, LOC105170836, LOC105176933, LOC105159616, LOC105160397, LOC105167474, LOC105168740, LOC105173843, LOC105165816, LOC105163546, LOC105177409, LOC105178148, LOC105157426, LOC105158400, LOC105178161,
LOC105168429, LOC105158497, LOC105162731, LOC105155535, LOC105175255, LOC105175289, LOC105171279, LOC105174083, LOC105179628, LOC105173416, LOC105177571, LOC105164688, LOC105175477, LOC105161419, LOC105156729, LOC105174603, LOC105169790, LOC105177733, LOC105162490, LOC105156614, LOC105155491, LOC105159540, LOC105178520, LOC105172004, LOC105174730,
LOC105176279, LOC105168062, LOC105178574, LOC105160788, LOC105172250, LOC105179795, LOC105160650, LOC105166966, LOC105165733, LOC105162270, LOC105158943, LOC105166575, LOC105165157, LOC105163053, LOC105163415, LOC105176490, LOC105174444, LOC105158477, LOC105171535, LOC105160240, LOC105162106, LOC105173055, LOC105158734, LOC105177334, LOC105163855,
LOC105176615, LOC105162484, LOC105167996, LOC105177283, LOC105179044, LOC105162552, LOC105161198, LOC105166920, LOC105158046, LOC105157246, LOC105176594, LOC105165083, LOC105175875, LOC105168626, LOC105175654, LOC105175622, LOC105158858, LOC105166730, LOC105161967, LOC105175766, LOC105177328, LOC105168089, LOC105174951, TRNAL-UAA, LOC105171564,
LOC105156346, LOC105174265, LOC105173350, LOC105167977, LOC105179058, LOC105157514, LOC105175729, LOC105168950, LOC105162740, LOC105156442, LOC105171144, LOC105168767, LOC105163894, LOC105167745, LOC105168543, LOC105169566, LOC105160167, LOC105177156, LOC105165357, LOC105173210, LOC105156489, LOC105162510, LOC105155438, LOC105163727, LOC105171901,
LOC105169647, LOC105157961, LOC105157920, TRNAR-CCG, LOC105168072, LOC105170214, LOC105155810, LOC105175950, LOC105175573, LOC105162949, LOC105178324, LOC105179099, LOC105166038, LOC105160604, LOC105173892, LOC105155793, LOC105166377, LOC105158545, LOC105174163, LOC105156632, LOC105158226, LOC105175703, LOC105163112, LOC105176578, LOC105177415,
LOC105180314, LOC105156834, LOC105165669, LOC105176525, LOC105173015, LOC105179134, LOC105179874, LOC105166012, LOC105179116, LOC105161125, LOC105173896, LOC105179130, LOC105160304, LOC105162939, LOC105172236, LOC105178582, LOC105176919, LOC105175929, LOC105174461, LOC105171629, LOC105166733, LOC105160857, LOC105163456, LOC105164610, LOC105166816,
LOC105162188, LOC105164543, LOC105155182, LOC105173524, LOC105165922, LOC105172502, LOC105158232, LOC105176299, LOC105167709, LOC105157878, LOC105162437, TRNAW-CCA, LOC105171701, LOC105177128, LOC105158490, LOC105172485, LOC105174842, LOC105158804, LOC105178134, LOC105168737, LOC105174733, LOC105176253, LOC105156593, LOC105169356, LOC105169857,
LOC105166530, LOC105162551, LOC105174497, LOC105167476, LOC105178259, LOC105166243, LOC105161354, LOC105171594, LOC105175682, LOC105162842, LOC105173655, LOC105175194, LOC105158904, LOC105173947, LOC105174898, LOC105175145, LOC105160020, LOC105166288, LOC105169536, LOC105178257, LOC105162281, LOC105156710, LOC105164469, LOC105162688, LOC105157091,
LOC105169213, LOC105177557, LOC105168674, LOC105174239, LOC105163646, LOC105160593, LOC105180207, LOC105179632, LOC105161601, LOC105163842, LOC105169856, LOC105174063, LOC105174506, LOC105177286, LOC105160643, LOC105176336, LOC105171751, LOC105174821, TRNAA-AGC, LOC105161380, LOC105158047, LOC105167599, LOC105161268, LOC105159916, LOC105161464,
LOC105168012, LOC105169668, LOC105159465, LOC105164565, LOC105173725, LOC105161959, LOC105155378, LOC105163320, LOC105171700, LOC105179988, LOC105162573, LOC105170951, LOC105161797, LOC105172224, LOC105161301, LOC105177692, LOC105155492, LOC105177820, LOC105159883, LOC105177264, LOC105167873, LOC105167335, LOC105161576, LOC105165787, LOC105168445,
LOC105162341, LOC105163500, LOC105156033, LOC105171643, LOC105173220, LOC105164805, LOC105177861, LOC105160039, LOC105170911, LOC105156134, LOC105168344, LOC105179081, LOC105164057, LOC105158269, LOC105162739, LOC105160150, LOC105156103, LOC105156625, LOC105157245, LOC105161703, LOC105177047, LOC105157401, LOC105164769, LOC105169260, LOC105166348,
LOC105163051, LOC105159211, LOC105170960, LOC105172110, LOC105156580, LOC105162759, LOC105164703, LOC105167261, LOC105165361, LOC105162590, LOC105172893, LOC105177516, LOC105174573, LOC105156887, LOC105166066, LOC105168348, LOC105167850, LOC105180293, LOC105169626, LOC105169174, LOC105158520, LOC105160245, LOC105168542, LOC105160099, LOC105162706,
LOC105171355, LOC105159566, LOC105160258, LOC105179419, LOC105167803, LOC105163131, LOC105165428, LOC105165324, LOC105163871, LOC105167797, LOC105159786, LOC105165490, LOC105164747, LOC105162089, LOC105164108, TRNAG-GCC, LOC105155794, LOC105160438, LOC105164425, LOC105180362, LOC105158151, LOC105168814, LOC105157789, LOC105163885, LOC105172469
